Organism: Beijerinckia indica subsp. indica ATCC 9039. Proteins placed by automatic annotation (unreviewed entries).

Member: phosphogluconate dehydratase (EC 4.2.1.12). Genes: edd (Bind_2868, B2IKF7)
  6-phospho-D-gluconate = 2-dehydro-3-deoxy-6-phospho-D-gluconate + H2O [RHEA:17277]

Pathway: Entner-Doudoroff pathway (carbohydrate metabolism) in Beijerinckia indica subsp. indica ATCC 9039.
